Propanoate degradation in Planotetraspora mira

Class: Organic acid metabolism. Proteins placed by automatic annotation (unreviewed entries).

Member: aconitate hydratase (EC 4.2.1.3). Genes: Pmi06nite_08610 (A0A8J3TMT8)
  citrate = D-threo-isocitrate [RHEA:10336]
Member: 3-isopropylmalate dehydratase (EC 4.2.1.33). Genes: leuC (Pmi06nite_51310, A0A8J3TT59)
  (2R,3S)-3-isopropylmalate = (2S)-2-isopropylmalate [RHEA:32287]
